One subsystem of EMBL GEMs Prauserella rugosa NRRL B 2295, a genome-scale metabolic model of Prauserella rugosa NRRL B 2295: 7 reactions and 5 genes.
The model file names no subsystems; reactions are grouped by the subsystem or pathway that their identifiers have in BiGG, VMH, KEGG or MetaCyc, so a group may be only a fragment of its pathway.

- 3-(4-Hydroxyphenyl)pyruvate + O2 => CO2 + Homogentisate in the cytosol. 4 Hydroxyphenylpyruvateoxygen oxidoreductase (EC 1.13.11.27), encoded by WP_030531731.1.
- O2 + Homogentisate => H+ + 4 Maleylacetoacetate in the cytosol. Homogentisateoxygen 1 2 oxidoreductase  decyclizing (EC 1.13.11.5), no gene assigned.
- 4 Maleylacetoacetate => 4 Fumarylacetoacetate in the cytosol. Maleylacetoacetate isomerase (EC 5.2.1.2), no gene assigned.
- H2O + 4 Fumarylacetoacetate => Acetoacetate + Fumarate + H+ in the cytosol. Fumarylacetoacetase (EC 3.7.1.2), encoded by WP_030532581.1.
- 5-Carboxymethyl-2-hydroxymuconate => 5-Carboxy-2-oxohept-3-enedioate in the cytosol. 5 carboxymethyl 2 hydroxymuconate delta isomerase (EC 5.3.3.10), no gene assigned.
- 2-Hydroxyhepta-2-4-dienedioate <=> 2-Oxohept-3-ene-1,7-dioate in the cytosol. 2-hydroxyhepta-2,4-diene-1,7-dioate isomerase, encoded by WP_030531310.1.
- H2O + 2-Oxohept-3-ene-1,7-dioate => 2,4-Dihydroxyhept-2-enedioate in the cytosol. 2-oxo-hept-3-ene-1,7-dioate hydratase (EC 4.2.1.-), encoded by WP_030530856.1 or WP_030531344.1.

Genes: WP_030531731.1, WP_030532581.1, WP_030531310.1, WP_030530856.1, WP_030531344.1

Subsystem: Tyrosine metabolism